MapMan bin: RNA processing > RNA 3'-end processing > snRNA maturation > DSP snRNA processing complex > component DSP1
Species: Actinidia chinensis
Database: MapMan bin assignment (PLAZA 5.0)
Identifier: 16.3.2.1.1
Parent bin: RNA processing > RNA 3'-end processing > snRNA maturation > DSP snRNA processing complex

Genes assigned to this bin (1):
- Actinidia07601
